Organism: Capsella grandiflora
Source: PlantRegMap
Method: promoter scan with the factor's binding motif, no further support

Genes with the motif in their promoter (153):
Cagra.2197s0024, Cagra.0004s0023, Cagra.21934s0001, Cagra.4138s0011, Cagra.0635s0032, Cagra.16288s0002, Cagra.0147s0012, Cagra.3954s0003, Cagra.0568s0013, Cagra.8333s0003, Cagra.24049s0004, Cagra.1569s0001, Cagra.1981s0019, Cagra.1618s0004, Cagra.3706s0048, Cagra.3501s0075, Cagra.1671s0359, Cagra.3373s0054, Cagra.1696s0047, Cagra.3217s0017, Cagra.1569s0002, Cagra.1033s0008, Cagra.0004s0022, Cagra.1742s0013, Cagra.0484s0006,
Cagra.5650s0019, Cagra.1968s0074, Cagra.2350s0104, Cagra.0050s0090, Cagra.3807s0015, Cagra.2961s0024, Cagra.2098s0069, Cagra.0084s0069, Cagra.3388s0006, Cagra.0769s0012, Cagra.2374s0047, Cagra.6692s0004, Cagra.0578s0025, Cagra.0917s0027, Cagra.1226s0085, Cagra.1365s0044, Cagra.0839s0007, Cagra.0558s0012, Cagra.3264s0012, Cagra.1232s0004, Cagra.0301s0113, Cagra.4003s0038, Cagra.4395s0197, Cagra.0834s0057, Cagra.1262s0042,
Cagra.3501s0091, Cagra.8641s0004, Cagra.4247s0019, Cagra.1429s0006, Cagra.3285s0003, Cagra.0578s0013, Cagra.12977s0001, Cagra.0096s0067, Cagra.0690s0039, Cagra.3696s0005, Cagra.0255s0024, Cagra.2252s0010, Cagra.0430s0022, Cagra.4622s0012, Cagra.7167s0004, Cagra.0799s0050, Cagra.0686s0073, Cagra.23807s0001, Cagra.14813s0002, Cagra.24049s0003, Cagra.1036s0067, Cagra.7623s0003, Cagra.27606s0001, Cagra.0666s0003, Cagra.2129s0005,
Cagra.1968s0086, Cagra.2238s0005, Cagra.4395s0171, Cagra.1642s0038, Cagra.4118s0005, Cagra.2615s0001, Cagra.2826s0012, Cagra.0050s0089, Cagra.1618s0005, Cagra.1718s0018, Cagra.28859s0001, Cagra.1398s0017, Cagra.1100s0005, Cagra.1517s0016, Cagra.0897s0055, Cagra.1934s0004, Cagra.2468s0009, Cagra.1696s0008, Cagra.0084s0093, Cagra.5013s0005, Cagra.0064s0002, Cagra.3449s0008, Cagra.7053s0014, Cagra.0448s0023, Cagra.4327s0009,
Cagra.5198s0001, Cagra.0537s0019, Cagra.4118s0004, Cagra.12113s0003, Cagra.2238s0004, Cagra.1619s0010, Cagra.1961s0010, Cagra.1961s0061, Cagra.1226s0049, Cagra.2629s0006, Cagra.1961s0009, Cagra.22237s0001, Cagra.1681s0011, Cagra.0288s0002, Cagra.0578s0012, Cagra.0003s0025, Cagra.3474s0012, Cagra.0888s0005, Cagra.3807s0014, Cagra.6396s0001, Cagra.5414s0025, Cagra.1361s0023, Cagra.3651s0010, Cagra.11896s0002, Cagra.1225s0039,
Cagra.1681s0012, Cagra.2793s0006, Cagra.0605s0063, Cagra.2673s0001, Cagra.8153s0007, Cagra.2969s0007, Cagra.11433s0001, Cagra.0551s0021, Cagra.3262s0003, Cagra.2552s0026, Cagra.4497s0010, Cagra.8005s0006, Cagra.0824s0001, Cagra.1051s0002, Cagra.2027s0004, Cagra.0007s0041, Cagra.2236s0004, Cagra.3501s0117, Cagra.0824s0002, Cagra.0537s0020, Cagra.15685s0001, Cagra.1670s0009, Cagra.1619s0002, Cagra.2428s0005, Cagra.0248s0037,
Cagra.3814s0001, Cagra.8436s0003, Cagra.2179s0040

Regulon: Cagra.2515s0014 targets
